FAD biosynthesis in Chitinivorax tropicus

Class: Cofactor biosynthesis. Proteins placed by automatic annotation (unreviewed entries).

Sub-pathway: FAD from FMN
Step 1 of 1: FAD synthase (EC 2.7.7.2); riboflavin kinase (EC 2.7.1.26). Genes: HNQ59_000196 (A0A840MC87)
  FMN + ATP + H(+) = FAD + diphosphate [RHEA:17237]
  riboflavin + ATP = FMN + ADP + H(+) [RHEA:14357]
